# Inositol phosphate metabolism - Streptomyces cyaneochromogenes
KEGG pathway scya00562
Organism: Streptomyces cyaneochromogenes (Prokaryotes > Bacteria > Actinomycetota > Streptomyces)
Projected from a reference pathway through KEGG orthologs, so not all of it need apply to this organism.
Class: Metabolism > Carbohydrate metabolism

[Reactions]
* 1D-myo-Inositol 3-phosphate => myo-Inositol. 1D-myo-Inositol 3-phosphate + H2O <=> myo-Inositol + Orthophosphate (R01187, EC 3.1.3.25). Catalysed by myo-inositol-1(or 4)-monophosphatase: EJ357_00920, EJ357_34465.
* 1-Phosphatidyl-D-myo-inositol => Inositol 1-phosphate. 1-Phosphatidyl-D-myo-inositol + H2O <=> Inositol 1-phosphate + 1,2-Diacyl-sn-glycerol (R03332, EC 3.1.4.3). Catalysed by phospholipase C: EJ357_40140.
* Inositol 1-phosphate => myo-Inositol. Inositol 1-phosphate + H2O <=> myo-Inositol + Orthophosphate (R01185, EC 3.1.3.25). Catalysed by myo-inositol-1(or 4)-monophosphatase: EJ357_00920, EJ357_34465.
* myo-Inositol <=> 2,4,6/3,5-Pentahydroxycyclohexanone. myo-Inositol + NAD+ <=> 2,4,6/3,5-Pentahydroxycyclohexanone + NADH + H+ (R01183, EC 1.1.1.18). Catalysed by myo-inositol 2-dehydrogenase / D-chiro-inositol 1-dehydrogenase: EJ357_05660, EJ357_37930, EJ357_41160, EJ357_41170.
* 2,4,6/3,5-Pentahydroxycyclohexanone <=> 3D-3,5/4-Trihydroxycyclohexane-1,2-dione. 2,4,6/3,5-Pentahydroxycyclohexanone <=> 3D-3,5/4-Trihydroxycyclohexane-1,2-dione + H2O (R02782, EC 4.2.1.44). Catalysed by inosose dehydratase: EJ357_05650, EJ357_16470, EJ357_41155.
* 3D-3,5/4-Trihydroxycyclohexane-1,2-dione => 5-Deoxy-D-glucuronate. 3D-3,5/4-Trihydroxycyclohexane-1,2-dione + H2O <=> 5-Deoxy-D-glucuronate (R08603, EC 3.7.1.22). Catalysed by 3D-(3,5/4)-trihydroxycyclohexane-1,2-dione acylhydrolase (decyclizing): iolD (EJ357_16450), iolD (EJ357_41120).
* 5-Deoxy-D-glucuronate <=> 2-Deoxy-5-keto-D-gluconic acid (R08503, EC 5.3.1.30). Catalysed by 5-deoxy-glucuronate isomerase: iolB (EJ357_41125).
* 2-Deoxy-5-keto-D-gluconic acid => 2-Deoxy-5-keto-D-gluconic acid 6-phosphate. 2-Deoxy-5-keto-D-gluconic acid + ATP <=> 2-Deoxy-5-keto-D-gluconic acid 6-phosphate + ADP (R05661, EC 2.7.1.92). Catalysed by 5-dehydro-2-deoxygluconokinase: iolC (EJ357_16465), iolC (EJ357_41135).
* 3-Oxopropanoate => Acetyl-CoA. 3-Oxopropanoate + CoA + NAD+ <=> Acetyl-CoA + CO2 + NADH + H+ (R00705, EC 1.2.1.18, 1.2.1.27). Catalysed by malonate-semialdehyde dehydrogenase (acetylating) / methylmalonate-semialdehyde dehydrogenase: mmsA (EJ357_16445), EJ357_41115.
* 3-Oxopropanoate => Acetyl-CoA. 3-Oxopropanoate + CoA + NADP+ <=> Acetyl-CoA + CO2 + NADPH + H+ (R00706, EC 1.2.1.18). Catalysed by malonate-semialdehyde dehydrogenase (acetylating) / methylmalonate-semialdehyde dehydrogenase: mmsA, EJ357_41115.
* Glycerone phosphate => D-Glyceraldehyde 3-phosphate. D-Glyceraldehyde 3-phosphate <=> Glycerone phosphate (R01015, EC 5.3.1.1). Catalysed by triosephosphate isomerase (TIM): EJ357_11265.
* 1D-myo-Inositol 3-phosphate => 1-Phosphatidyl-1D-myo-inositol 3-phosphate. 1D-myo-Inositol 3-phosphate + CDP-diacylglycerol <=> 1-Phosphatidyl-1D-myo-inositol 3-phosphate + CMP (R13328, EC 2.7.8.-). Catalysed by phosphatidylinositol phosphate synthase: EJ357_08410.
* myo-Inositol 4-phosphate => myo-Inositol. myo-Inositol 4-phosphate + H2O <=> myo-Inositol + Orthophosphate (R01186, EC 3.1.3.25). Catalysed by myo-inositol-1(or 4)-monophosphatase: EJ357_00920, EJ357_34465.
* Phytic acid => D-myo-Inositol 1,2,4,5,6-pentakisphosphate. Phytic acid + H2O <=> D-myo-Inositol 1,2,4,5,6-pentakisphosphate + Orthophosphate (R03371, EC 3.1.3.8). Catalysed by 3-phytase: EJ357_04575.
* D-Glucose 6-phosphate <=> 1D-myo-Inositol 3-phosphate (R07324, EC 5.5.1.4). Catalysed by myo-inositol-1-phosphate synthase: EJ357_23180, EJ357_39335.
* 1D-chiro-Inositol <=> 1-Keto-D-chiro-inositol. 1D-chiro-Inositol + NAD+ <=> 1-Keto-D-chiro-inositol + NADH + H+ (R09951, EC 1.1.1.369). Catalysed by myo-inositol 2-dehydrogenase / D-chiro-inositol 1-dehydrogenase: EJ357_05660, EJ357_37930, EJ357_41160, EJ357_41170.
